Exchange and demand reactions in Burkholderia ubonensis MSMB22
Subsystem of EMBL GEMs Burkholderia ubonensis MSMB22, a genome-scale metabolic model of Burkholderia ubonensis MSMB22. It holds 246 reactions.

Boundary reactions, extracellular space, both ways: (R)-Propane-1,2-diol; D-Glucose; H2O; 2',3'-Cyclic AMP; 2',3'-Cyclic CMP; 2',3'-Cyclic GMP; 2',3'-Cyclic UMP; 2,3-diaminopropionate; H+; 2-Phosphoglycolate; 3,4-Dihydroxybenzoate; 3,4-Dihydroxy-trans-cinnamate; L-Leucine; 3'-AMP; 3'-cmp; 3'-GMP; 3 Hydroxyphenylacetic acid; 3-Hydroxypropanoate; 3-Methylbutanoic acid; 3-Oxoadipate; L-alanine-D-glutamate-meso-2,6-diaminoheptanedioate; 3'-UMP; 4-Hydroxybenzoate; 4-Hydroxyphenylacetaldehyde; L-Alanine; Chloride; L-alanine-D-glutamate-meso-2,6-diaminoheptanedioate-D-alanine; L-Arabinose; 4-Aminobutanoate; Acetaldehyde; N-Acetyl-D-glucosamine; Acetate; Choline; Phosphate; O-Acetyl-L-serine; R Acetoin; Adenosine; Inosine; Ammonium; Adenine; Agmatine; 2-Oxoglutarate; L-Malate; D-Alanyl-D-alanine; L-Asparagine; L-Cysteine; D-Alanine; L-Glutamine; Glycine; L-Serine; L-Threonine; L-Arginine; Allantoin; Cys-Gly; N-Acetyl-D-glucosamine(anhydrous)N-Acetylmuramic acid; D Arabinose; Fe3+; L-Lysine; Ornithine; L-Aspartate; L-Phenylalanine; Arsenite; Arsenate; Potassium; L-Proline; Beta-Alanine; Cellobiose; Methanol; Butanesulfonate; Butanesulfonate; Butyrate (n-C4:0); Benzaldehyde; Benzoate; Calcium; 1,5-Diaminopentane; Choline sulfate; N,N'-diacetylchitobiose; Citrate; Magnesium; Mn2+; Co2+; Zinc; Succinate; Formate; Oxalate; CO2; Coniferol; L-Carnitine; Cytosine; Cu2+; Cu+; Cyanate; O2; L-Glutamate; Cytidine; Diacetyl; Deoxyadenosine; DAMP; Decanoate (n-C10:0); DCMP; Deoxycytidine; 2-Dehydro-3-deoxy-D-gluconate; Dihydroxyacetone; D-Lactate; Dimethyl sulfide; Dimethyl sulfoxide; Deoxyribose; DUMP; Deoxyuridine; 1-deoxy-D-xylulose; D-Galacturonate; Ethanolamine; Ethanesulfonate; Ethanesulfonate; Ethanol; H2; Formaldehyde; Fe2+; Enterochelin; D-Fructose; Fumarate; Sn-Glycero-3-phosphocholine; Sn-Glycero-3-phosphoethanolamine; Glycerophosphoglycerol; Sn-Glycero-3-phospho-1-inositol; Glycerophosphoserine; D-Galactose; Beta D-Galactose; D-Galactonate; D Galactarate; D-Galactarate; Reduced glutathione; D-Gluconate; D-Glucarate; D-Glucuronate; Beta-1,3/1,4-glucan (Barley, n=6, Glc beta1->3,4 Glc); Beta-1,3/1,4-glucan (Barley, n=4, Glc beta1->3,4 Glc); Glycerol 3-phosphate; Glycine betaine; Glycerol 2-phosphate; (R)-Glycerate; Glycolate; Glycerol; 3-hydroxy tetradecanoate (n-C14:0); 4-Amino-4-deoxy-L-arabinose modified core oligosaccharide lipid A (G. metallireducens, variant 1); 4-Amino-4-deoxy-L-arabinose modified core oligosaccharide lipid B (G. metallireducens, variant 1); Guanosine; Oxidized glutathione; Hydrogen peroxide; Guanine.

Boundary reactions, extracellular space, both ways: Hydrogen sulfide; 3-hydroxycinnamic acid; Hexanesulfonate; L-Histidine; L-Homoserine; 4-Hydroxyphenylacetate; 3-(3-hydroxy-phenyl)propionate; Hypoxanthine; Hexanoate (n-C6:0); Taurine; Isocitrate; L-Isoleucine; Indole; Myo-Inositol; Isethionic acid; Isethionate; KDO(2)-lipid IV(A); KDO(2)-lipid IV(B); Lactose; L-alanine-D-glutamate; L-alanine-L-glutamate; KDO(2)-lipid (A); KDO(2)-lipid (B); L-Lactate; Laminaribiose; D-Malate; Maltoheptaose; Melibiose; L-Methionine; S-Methyl-L-methionine; Molybdate; Undecaprenyl diphosphate; Methanesulfonate; Nitrous oxide; Nitrogen; Nicotinate; NMN; Nitrite; N Ribosylnicotinamide C11H15N2O5; Nitrate; Nitric oxide; Uridine; Oxaloacetate; Undecaprenyl diphosphate galactose-rhamnose-mannose-abequose-acetyl; Octanoate (n-C8:0); Orotate; Phenylacetaldehyde; Phenylacetic acid; Phthiocerol dimycocerosate A (Mtb); Propionate (n-C3:0); L-Prolinylglycine; Putrescine; Pyridoxamine; Pyruvate; Quinate; Sulfate; Urate; L-Tryptophan; L-Tyrosine; L-Valine; Raffinose; Spermidine; Urea; D-Ribose; Salmochelin-S4; D-Sorbitol; Shikimate; Sulfite; Sulfur; Sucrose; Sulfoacetate; Sulfoacetate; Trans 4 Hydroxycinnamate; D-tartrate; L-tartrate; Thymidine; Trimethylamine; Trimethylamine N-oxide; Toluene; Trehalose; Thiosulfate; Tyramine; Undecaprenyl phosphate; Uracil; Xanthine; Xanthosine; Xylotriose; D-Xylose; Xylobiose.

Boundary reactions, cytosol, leaves the system: 2-Octaprenyl-6-hydroxyphenol; 4-Hydroxy-benzyl alcohol; 5'-deoxyribose; Bis-molybdopterin guanine dinucleotide; Heme O; Lipoate (protein bound); Siroheme.